Organism: Desulforapulum autotrophicum HRM2. Proteins placed by automatic annotation (unreviewed entries).

Sub-pathway: 7,8-dihydrofolate from 2-amino-4-hydroxy-6-hydroxymethyl-7,8-dihydropteridine diphosphate and 4-aminobenzoate
Step 1 of 2: dihydropteroate synthase (EC 2.5.1.15). Genes: folP (HRM2_05050, C0QHR1)
  (7,8-dihydropterin-6-yl)methyl diphosphate + 4-aminobenzoate = 7,8-dihydropteroate + diphosphate [RHEA:19949]
Step 2 of 2: tetrahydrofolate synthase (EC 6.3.2.17); dihydrofolate synthase (EC 6.3.2.12). Genes: folC (HRM2_17030, C0QB10)
  (6S)-5,6,7,8-tetrahydrofolyl-(gamma-L-Glu)(n) + L-glutamate + ATP = (6S)-5,6,7,8-tetrahydrofolyl-(gamma-L-Glu)(n+1) + ADP + phosphate + H(+) [RHEA:10580]
  7,8-dihydropteroate + L-glutamate + ATP = 7,8-dihydrofolate + ADP + phosphate + H(+) [RHEA:23584]
  (6R)-5,10-methylenetetrahydrofolyl-(gamma-L-Glu)(n) + L-glutamate + ATP = (6R)-5,10-methylenetetrahydrofolyl-(gamma-L-Glu)(n+1) + ADP + phosphate + H(+) [RHEA:51912]
  10-formyltetrahydrofolyl-(gamma-L-Glu)(n) + L-glutamate + ATP = 10-formyltetrahydrofolyl-(gamma-L-Glu)(n+1) + ADP + phosphate + H(+) [RHEA:51904]

Not placed at a step:
Other members. Genes: folK (HRM2_27520, C0QIA6)

Pathway: tetrahydrofolate biosynthesis (cofactor biosynthesis) in Desulforapulum autotrophicum HRM2.
